Ligases: forming carbon-sulfur bonds (EC 6.2) in the metabolic network seed_Opt99287_1 of Salmonella typhimurium (strain LT2 / SGSC1412 / ATCC 700720)

- FACOAL140(ISO) (rxn05247): CoA + ATP + fa1 => diphosphate + AMP + fa1coa [cytoplasm]. Genes: peg.1759 or peg.1307. EC 6.2.1.3
- FACOAL150(anteiso) (rxn05248): CoA + ATP + fa4 => diphosphate + AMP + fa4coa [cytoplasm]. Genes: peg.1759 or peg.1307. EC 6.2.1.3
- FACOAL150(ISO) (rxn05249): CoA + ATP + fa3 => diphosphate + AMP + fa3coa [cytoplasm]. Genes: peg.1759 or peg.1307. EC 6.2.1.3
- FACOAL160(ISO) (rxn05250): CoA + ATP + fa6 => diphosphate + AMP + fa6coa [cytoplasm]. Genes: peg.1759 or peg.1307. EC 6.2.1.3
- FACOAL170(anteiso) (rxn05251): CoA + ATP + fa12 => diphosphate + AMP + fa12coa [cytoplasm]. Genes: peg.1759 or peg.1307. EC 6.2.1.3
- FACOAL170(ISO) (rxn05252): CoA + ATP + fa11 => diphosphate + AMP + fa11coa [cytoplasm]. Genes: peg.1759 or peg.1307. EC 6.2.1.3
- acyl-coenzyme A ligase (rxn09449): CoA + ATP + octadecanoate => octadecanoyl-CoA + diphosphate + AMP [cytoplasm]. Genes: peg.1759 or peg.1307. EC 6.2.1.3
- O-Succinylbenzoate:CoA ligase (AMP-forming) (rxn02831): 2-succinylbenzoate + CoA + ATP => diphosphate + AMP + 2-succinylbenzoyl-CoA [cytoplasm]. Genes: peg.2228. EC 6.2.1.26
- Succinate:CoA ligase (ADP-forming) (rxn00285): succinyl-CoA + ADP + phosphate <=> CoA + ATP + succinate [cytoplasm]. Genes: peg.711 and peg.712. EC 6.2.1.5
- Propionyladenylate:CoA propionyltransferase (rxn00675): CoA + propanoyl-AMP(1-) => propanoyl-CoA + AMP + H(+) [cytoplasm]. Genes: peg.4113. EC 6.2.1.1, 6.2.1.17
- ATP:propanoate adenylyltransferase (rxn00986): diphosphate + propanoyl-AMP(1-) => propanoate + ATP + H(+) [cytoplasm]. Genes: peg.4113. EC 6.2.1.1, 6.2.1.17
- Propanoate:CoA ligase (ADP-forming) (rxn00669): propanoate + CoA + ATP <=> propanoyl-CoA + ADP + phosphate [cytoplasm]. Genes: peg.357 and peg.4113. EC 6.2.1.13
- Acetate:CoA ligase (AMP-forming) (rxn00175): acetyl-CoA + diphosphate + AMP <=> CoA + ATP + acetate [cytoplasm]. Genes: peg.4113. EC 6.2.1.1
- acyl-coenzyme A ligase (rxn05736): CoA + ATP + tetradecanoate => tetradecanoyl-CoA + diphosphate + AMP [cytoplasm]. Genes: peg.1759 or peg.1307. EC 6.2.1.3
- Palmitate:CoA ligase (AMP-forming) (rxn00947): hexadecanoate + CoA + ATP => hexadecanoyl-CoA + diphosphate + AMP [cytoplasm]. Genes: peg.1759 or peg.1307. EC 6.2.1.3
- ATP:2,3-dihydroxybenzoate adenylyltransferase (rxn01093): diphosphate + 2,3-dihydroxybenzoyl-5'-AMP <=> ATP + H(+) + 2,3-dihydroxybenzoate [cytoplasm]. Genes: peg.576. EC 6.2.1.71
